Citric acid cycle in Methylobacterium radiotolerans JCM 2831
Subsystem of AGORA2 Methylobacterium radiotolerans JCM 2831, a genome-scale metabolic model of Methylobacterium radiotolerans JCM 2831, version 2.01. It holds 22 reactions and 26 genes.
Reactions are grouped by the subsystem they have in other AGORA2 strains.

1. succinate dehyrdogenase (SUCD4), EC 1.3.99.1
   FADH2 + Ubiquinone-8 <-> FAD + Ubiquinol-8  (cytoplasm)
   Genes: ((g.1428.peg.4349 or g.1428.peg.5358) and (g.1428.peg.5867 or g.1428.peg.4895)) or g.1428.peg.5544 or g.1428.peg.4357 or g.1428.peg.4696

2. 3-Carboxy-1-hydroxypropyl-ThPP:lipoamide (3CARLPDH), EC 1.2.4.2
   3-Carboxy-1-hydroxypropyl-ThPP + lipoamide <-> S-Succinyldihydrolipoamide + Thiamine diphosphate  (cytoplasm)
   Genes: 426355.14.959_11.peg or 426355.14.961_12.peg or 426355.14.963_13.peg

3. 2-oxoglutarate dehydrogenase (r0163c), EC 1.2.4.2
   2-Oxoglutarate + H+ + Thiamine diphosphate -> 3-Carboxy-1-hydroxypropyl-ThPP + CO2  (cytoplasm)
   Genes: 426355.14.959_11.peg or 426355.14.961_12.peg or 426355.14.963_13.peg

4. Aconitase (ACONT), EC 4.2.1.3
   Citrate <-> Isocitrate  (cytoplasm)

5. aconitase (half-reaction B, Isocitrate hydro-lyase) (ACONTb), EC 4.2.1.3
   cis-Aconitate + H2O <-> Isocitrate  (cytoplasm)
   Genes: unknown gene and g.1428.peg.2387

6. Isocitrate Dehydrogenase (NADP) (ICDHy), EC 1.1.1.42
   Isocitrate + NADP+ -> 2-Oxoglutarate + CO2 + NADPH  (cytoplasm)
   Genes: 426355.14.5820_7.peg

7. aconitase (half-reaction A, Citrate hydro-lyase) (ACONTa), EC 4.2.1.3
   Citrate <-> cis-Aconitate + H2O  (cytoplasm)
   Genes: g.1428.peg.2387 and unknown gene

8. Citrate Lyase (CITL), EC 4.1.3.6
   Citrate -> Acetate + Oxaloacetate  (cytoplasm)
   Genes: g.1428.peg.3298

9. citrate synthase (CS), EC 2.3.3.1, 2.3.3.16, 2.3.3.3
   Acetyl-CoA + H2O + Oxaloacetate -> Citrate + CoA + H+  (cytoplasm)

10. Oxaloacetate synthase, reversible (OAASr), EC 2.3.3.1, 2.3.3.3, 4.1.3.7
   Citrate + CoA + H+ <-> Acetyl-CoA + H2O + Oxaloacetate  (cytoplasm)
   Genes: 426355.14.2081.peg

11. Malate Dehydrogenase (MDH), EC 1.1.1.299, 1.1.1.37
   L-malate + NAD+ <-> H+ + NADH + Oxaloacetate  (cytoplasm)
   Genes: 426355.14.956_38.peg

12. ITP oxaloacetate carboxy lyase adding ITP phosphoenolpyruvate forming, irreversible (OAACLi)
   ITP(3-) + Oxaloacetate -> CO2 + IDP(3-) + Phosphoenolpyruvate  (cytoplasm)
   Genes: g.1428.peg.6229

13. phosphoenolpyruvate carboxykinase (PPCK), EC 4.1.1.49
   ATP + Oxaloacetate -> ADP + CO2 + Phosphoenolpyruvate  (cytoplasm)
   Genes: 426355.14.3213_20.peg

14. fumarate reductase (FRD7), EC 1.3.99.1
   Fumarate + Ubiquinol-8 -> Ubiquinone-8 + Succinate  (cytoplasm)

15. succinate dehydrogenase (SUCD1), EC 1.3.5.2
   FAD + Succinate <-> FADH2 + Fumarate  (cytoplasm)

16. Fumarase (FUM), EC 4.2.1.2
   Fumarate + H2O <-> L-malate  (cytoplasm)
   Genes: 426355.14.4604_36.peg or 426355.14.4935_36.peg

17. (S)-Malate:FAD oxidoreductase, irreversible (MALFADOi)
   FAD + L-malate -> FADH2 + Oxaloacetate  (cytoplasm)
   Genes: g.1428.peg.3220 or g.1428.peg.4261

18. malic enzyme (NAD) (ME1), EC 1.1.1.38
   L-malate + NAD+ -> CO2 + NADH + Pyruvate  (cytoplasm)
   Genes: g.1428.peg.4711

19. succinate dehydrogenase (irreversible) (SUCDi), EC 1.3.5.2
   Ubiquinone-8 + Succinate -> Fumarate + Ubiquinol-8  (cytoplasm)
   Genes: 426355.14.481_29.peg or 426355.14.482_33.peg

20. succinate dehydrogenase (irreversible) (menaquinone8) (SUCDimq)
   Menaquinone 8 + Succinate -> Fumarate + Menaquinol 8  (cytoplasm)
   Genes: 426355.14.481_29.peg or 426355.14.482_33.peg

21. succinyl-CoA synthetase (ADP-forming) (SUCOAS), EC 6.2.1.5
   ATP + CoA + Succinate <-> ADP + phosphate + Succinyl-CoA  (cytoplasm)
   Genes: 426355.14.957_21.peg or 426355.14.958_20.peg

22. succinyl-CoA:enzyme N6-(dihydrolipoyl)lysine S-succinyltransferase, irreversible (r0556ci)
   dihydrolipoamide + Succinyl-CoA -> S-Succinyldihydrolipoamide + CoA  (cytoplasm)
   Genes: 426355.14.959_11.peg or 426355.14.961_12.peg or 426355.14.963_13.peg